Organism: Gordonia iterans. Proteins placed by automatic annotation (unreviewed entries).

Member: diacylglycerol O-acyltransferase (EC 2.3.1.20). Genes: C6V83_03165 (A0A2S0KCL6), C6V83_03170 (A0A2S0KCN7), C6V83_04305 (A0A2S0KD60), C6V83_04590 (A0A2S0KDA9), C6V83_08175 (A0A2S0KF00), C6V83_15620 (A0A2S0KII1)
  an acyl-CoA + a 1,2-diacyl-sn-glycerol = a triacyl-sn-glycerol + CoA [RHEA:10868]

Pathway: triacylglycerol biosynthesis (glycerolipid metabolism) in Gordonia iterans.
